Organism: Arabidopsis thaliana
Source: MapMan bin assignment (Mercator4 X4, Ensembl Plants 39)

CIA1 component (2):
- AT4G32990 (Transducin/WD40 repeat-like superfamily protein)
- emb1345 (Transducin/WD40 repeat-like superfamily protein)

CIA2/AE7 component (2):
AE7, AT3G09380

MMS19 component (1):
- MET18 (ARM repeat superfamily protein)

MapMan bin: Coenzyme metabolism > iron-sulfur cluster assembly machineries > cytosolic CIA system > transfer phase
Identifier: 7.11.3.2
Parent bin: Coenzyme metabolism > iron-sulfur cluster assembly machineries > cytosolic CIA system
Child terms with annotated genes: Coenzyme metabolism > iron-sulfur cluster assembly machineries > cytosolic CIA system > transfer phase > CIA1 component (2); Coenzyme metabolism > iron-sulfur cluster assembly machineries > cytosolic CIA system > transfer phase > CIA2/AE7 component (2); Coenzyme metabolism > iron-sulfur cluster assembly machineries > cytosolic CIA system > transfer phase > MMS19 component (1)
